# DNA replication - Aurantimonas sp. HBX-1
KEGG pathway aub03030
Organism: Aurantimonas sp. HBX-1 (Prokaryotes > Bacteria > Alphaproteobacteria > Aurantimonas)
The steps and any description are KEGG's general ones. This genome's genes are matched to them by orthology.
Only part of this genome's gene assignments is listed here.
Class: Genetic Information Processing > Replication and repair

Genes
  ligA (LXB15_05330): NAD-dependent DNA ligase LigA [K01972; EC 6.5.1.2]
  LXB15_10995: replicative DNA helicase [K02314; EC 5.6.2.3]
  dnaG (LXB15_11760): DNA primase [K02316; EC 2.7.7.101]
  polA (LXB15_18790): DNA polymerase I [K02335; EC 2.7.7.7]
  dnaE (LXB15_08365): DNA polymerase III subunit alpha [K02337; EC 2.7.7.7]
  dnaN (LXB15_18300): DNA polymerase III subunit beta [K02338; EC 2.7.7.7]
  LXB15_10895: DNA polymerase III subunit chi [K02339; EC 2.7.7.7]
  holA (LXB15_19495): DNA polymerase III subunit delta [K02340; EC 2.7.7.7]
  LXB15_08685: DNA polymerase III subunit delta' [K02341; EC 2.7.7.7]
  dnaQ (LXB15_19405): DNA polymerase III subunit epsilon [K02342; EC 2.7.7.7]
  LXB15_17100: DNA polymerase III subunit gamma/tau [K02343; EC 2.7.7.7]
  ssb (LXB15_08885): single-stranded DNA-binding protein [K03111]
  rnhA (LXB15_15695): ribonuclease HI [K03469; EC 3.1.26.4]
  LXB15_15965: ribonuclease HII [K03470; EC 3.1.26.4]
